# RNA polymerase - Scylla paramamosain (green mud crab)
KEGG pathway sprm03020
Organism: Scylla paramamosain (green mud crab) (Eukaryotes > Animals > other Arthropods > Crustaceans)
Projected from a reference pathway through KEGG orthologs, so not all of it need apply to this organism.
Only part of this genome's gene assignments is listed here.
Class: Genetic Information Processing > Transcription

[Genes]
- RpI1 (135105106): DNA-directed RNA polymerase I subunit RPA1 [K02999; EC 2.7.7.6]
- RpI12 (135105719): DNA-directed RNA polymerase I subunit RPA12 [K03000]
- RpI135 (135111770): DNA-directed RNA polymerase I subunit RPA2 [K03002; EC 2.7.7.6]
- Polr1E (135111024): DNA-directed RNA polymerase I subunit RPA49 [K03005]
- Rpb11 (135113055): DNA-directed RNA polymerase II subunit RPB11 [K03008]
- RpII33 (135113114): DNA-directed RNA polymerase II subunit RPB3 [K03011]
- Rpb5 (135101325): DNA-directed RNA polymerases I, II, and III subunit RPABC1 [K03013]
- RpII18 (135089243): DNA-directed RNA polymerases I, II, and III subunit RPABC2 [K03014]
- Rpb8 (135105004): DNA-directed RNA polymerases I, II, and III subunit RPABC3 [K03016]
- Polr3K (135106903): DNA-directed RNA polymerase III subunit RPC11 [K03019]
- l(2)37Cg (135111244): DNA-directed RNA polymerases I and III subunit RPAC2 [K03020]
- RpIII128 (135107977): DNA-directed RNA polymerase III subunit RPC2 [K03021; EC 2.7.7.6]
- Polr3H (135104494): DNA-directed RNA polymerase III subunit RPC8 [K03022]
- Polr3F (135101182): DNA-directed RNA polymerase III subunit RPC6 [K03025]
- Polr1C (135100050): DNA-directed RNA polymerases I and III subunit RPAC1 [K03027]
- Polr3E (135103574): DNA-directed RNA polymerase III subunit RPC5 [K14721]
- Polr3I (135091678): DNA-directed RNA polymerase III subunit RPC9 [K25304]
